Organism: Panicum hallii
Source: MapMan bin assignment (PLAZA 5.0)

Genes assigned to this bin (1):
- Pahal.3G229000

MapMan bin: Carbohydrate metabolism > plastidial glycolysis > phosphoglycerate kinase
Identifier: 3.12.5
Parent bin: Carbohydrate metabolism > plastidial glycolysis
